Tomato (AsaLap/PlantGEMs): Retinol metabolism
Organism: Solanum lycopersicum
3 reactions and 11 genes.

1. alcohol dehydrogenase, putative, EC 1.1.-.-, 1.1.1.1, 1.1.1.1, 1.1.1.284
   Retinol + NAD+ <=> Retinal + NADH + H+_c  (cytosol)
   Genes: Solyc04g074535.1.1 or Solyc04g074530.3.1 or Solyc04g082170.3.1 or Solyc04g082180.4.1 or Solyc12g094500.3.1 or Solyc08g083280.3.1 or Solyc04g064710.3.1 or Solyc04g074535.1.1 or Solyc04g074530.3.1 or Solyc08g083280.3.1 or Solyc04g064710.3.1 or Solyc04g064710.3.1 or Solyc06g059740.4.1 or Solyc06g072160.3.1 or Solyc12g094500.3.1 or Solyc04g082170.3.1 or Solyc04g082180.4.1 or Solyc09g064370.4.1 or Solyc04g014670.3.1 or Solyc12g094500.3.1 or Solyc04g082170.3.1 or Solyc04g082180.4.1 or Solyc04g074535.1.1 or Solyc04g074530.3.1 or Solyc09g064370.4.1 or Solyc04g064710.3.1 or Solyc08g083280.3.1 or Solyc06g072160.3.1 or Solyc04g082170.3.1 or Solyc04g082180.4.1 or Solyc06g059740.4.1

2. short-chain dehydrogenase/reductase (SDR) family protein, EC 1.1.-.-
   Retinol + NADP+ <=> Retinal + NADPH + H+_c  (cytosol)
   Genes: Solyc04g014670.3.1

3. short-chain dehydrogenase/reductase (SDR) family protein, EC 1.1.-.-
   9-cis-Retinol + NADP+ <=> 9-cis-Retinal + NADPH + H+_c  (cytosol)
   Genes: Solyc04g014670.3.1

Genes: Solyc04g074535.1.1, Solyc04g074530.3.1, Solyc04g082170.3.1, Solyc04g082180.4.1, Solyc12g094500.3.1, Solyc08g083280.3.1, Solyc04g064710.3.1, Solyc06g059740.4.1, Solyc06g072160.3.1, Solyc09g064370.4.1, Solyc04g014670.3.1